Organism: Mus musculus (translated from human by orthology)

Regulation collected from pathway and interaction resources:
1. Ar (Androgen receptor) regulates transcription of [this gene product] [HTRIdb; PMID 20610535]
2. Cebpb (CCAAT/enhancer-binding protein beta) induces transcription of [this gene product] [ExTRI, NTNU.Curated; PMID 23568773]
3. Cebpg (CCAAT/enhancer-binding protein gamma) induces transcription of [this gene product] [ExTRI, NTNU.Curated; PMID 23568773]
4. Foxp3 (Forkhead box protein P3) regulates transcription of [this gene product] [HTRIdb; PMID 20554955]
5. Binding partners, no direction known: H2ac1 [BioGRID, HINT; PMID 22616001, 20080676]; H2ac12 [BioGRID, HINT; PMID 22616001, 20080676]; H2ac20 [BioGRID, HINT; PMID 22616001, 20080676]; H2ac21 [BioGRID, HINT; PMID 22616001, 20080676]; H2ac25 [BioGRID, HINT; PMID 22616001, 20080676]; H2ac4 [BioGRID, HINT; PMID 22616001, 20080676]; H2aj [BioGRID, HINT; PMID 22616001, 20080676]; H2ax [BioGRID, HINT; PMID 22616001, 20080676]; Hist1h2af [BioGRID, HINT; PMID 22616001, 20080676]; Hist2h2aa1; Hist2h2aa2 [BioGRID, HINT; PMID 22616001, 20080676]; Ube2b [BioGRID, HPRD; PMID 14585983]

Target: Ubr2
Identifier: Q6WKZ8
Protein name: E3 ubiquitin-protein ligase UBR2